A KEGG organism pathway
Organism: Planococcus dechangensis (Prokaryotes > Bacteria > Bacilli > Planococcus)
The steps and any description are KEGG's general ones. This genome's genes are matched to them by orthology.

Reaction sequence 1 (genes listed for only part of it)
(1) L-Glutamate => 4-Aminobutanoate. Reaction R00261. No gene is listed for this step.
(2) 4-Aminobutanoate <=> Succinate semialdehyde. 4-Aminobutanoate + 2-Oxoglutarate <=> Succinate semialdehyde + L-Glutamate (R01648, EC 2.6.1.19). Catalysed by 4-aminobutyrate aminotransferase: H1Q58_11710.
(3) Succinate semialdehyde => Succinate. Succinate semialdehyde + NAD+ + H2O <=> Succinate + NADH + H+ (R00713, EC 1.2.1.16). Catalysed by succinate-semialdehyde dehydrogenase / glutarate-semialdehyde dehydrogenase: H1Q58_11285. Alternatively: Succinate semialdehyde + NADP+ + H2O <=> Succinate + NADPH + H+ (R00714, EC 1.2.1.16, 1.2.1.79). Catalysed by succinate-semialdehyde dehydrogenase / glutarate-semialdehyde dehydrogenase: H1Q58_11285.

Further reactions
  L-Glutamate <=> Ammonia + 2-Oxoglutarate. L-Glutamate + NAD+ + H2O <=> 2-Oxoglutarate + Ammonia + NADH + H+ (R00243, EC 1.4.1.2). Catalysed by glutamate dehydrogenase: H1Q58_04290, H1Q58_05995.
  L-Glutamate <=> Ammonia + 2-Oxoglutarate. L-Glutamate + NADP+ + H2O <=> 2-Oxoglutarate + Ammonia + NADPH + H+ (R00248, EC 1.4.1.13). Catalysed by glutamate synthase (NADPH) large chain: gltB (H1Q58_14460); glutamate synthase (NADPH) small chain: H1Q58_14455.
  L-Glutamine + 2-Oxoglutarate => L-Glutamate. 2 L-Glutamate + NADP+ <=> L-Glutamine + 2-Oxoglutarate + NADPH + H+ (R00114, EC 1.4.1.13). Catalysed by glutamate synthase (NADPH) large chain: gltB; glutamate synthase (NADPH) small chain: H1Q58_14455.
  L-Glutamate => L-Glutamine. ATP + L-Glutamate + Ammonia <=> ADP + Orthophosphate + L-Glutamine (R00253, EC 6.3.1.2). Catalysed by glutamine synthetase: glnA (H1Q58_09720).
  L-Glutamine => Ammonia + L-Glutamate. L-Glutamine + H2O <=> L-Glutamate + Ammonia (R00256, EC 3.5.1.2, 6.3.5.5). Catalysed by glutaminase: glsA (H1Q58_13870); carbamoyl-phosphate synthase large subunit: H1Q58_00305, carB (H1Q58_10255); carbamoyl-phosphate synthase small subunit: H1Q58_00310, carA (H1Q58_10260); phosphoribosylformylglycinamidine synthase subunit PurQ / glutaminase: purQ (H1Q58_04645).
  L-Glutamine => Carbamoyl phosphate. 2 ATP + L-Glutamine + HCO3- + H2O <=> 2 ADP + Orthophosphate + L-Glutamate + Carbamoyl phosphate (R00575, EC 6.3.5.5). Catalysed by carbamoyl-phosphate synthase large subunit: H1Q58_00305, carB; carbamoyl-phosphate synthase small subunit: H1Q58_00310, carA.
  2-Oxoglutaramate => 2-Oxoglutarate. 2-Oxoglutaramate + H2O <=> 2-Oxoglutarate + Ammonia (R00269, EC 3.5.1.3). Catalysed by omega-amidase: H1Q58_14275.
  L-Glutamine => D-Glucosamine 6-phosphate. L-Glutamine + D-Fructose 6-phosphate <=> L-Glutamate + D-Glucosamine 6-phosphate (R00768, EC 2.6.1.16). Catalysed by glutamine---fructose-6-phosphate transaminase (isomerizing): glmS (H1Q58_00965).
  L-Glutamine => 5-Phosphoribosylamine. 5-Phosphoribosylamine + Diphosphate + L-Glutamate <=> L-Glutamine + 5-Phospho-alpha-D-ribose 1-diphosphate + H2O (R01072, EC 2.4.2.14). Catalysed by amidophosphoribosyltransferase: H1Q58_04655.
  (S)-1-Pyrroline-5-carboxylate <=> L-Glutamate. (S)-1-Pyrroline-5-carboxylate + NAD+ + 2 H2O <=> L-Glutamate + NADH + H+ (R00707, EC 1.2.1.88). Catalysed by 1-pyrroline-5-carboxylate dehydrogenase: pruA (H1Q58_05985).
  (S)-1-Pyrroline-5-carboxylate <=> L-Glutamate. (S)-1-Pyrroline-5-carboxylate + NADP+ + 2 H2O <=> L-Glutamate + NADPH + H+ (R00708, EC 1.2.1.88). Catalysed by 1-pyrroline-5-carboxylate dehydrogenase: pruA.
  Pyruvate => L-Alanine. L-Alanine + NAD+ + H2O <=> Pyruvate + Ammonia + NADH + H+ (R00396, EC 1.4.1.1). Catalysed by alanine dehydrogenase: ald (H1Q58_06525).
  2-Oxosuccinamate => Oxaloacetate. 2-Oxosuccinamate + H2O <=> Oxaloacetate + Ammonia (R00348, EC 3.5.1.3). Catalysed by omega-amidase: H1Q58_14275.
  L-Aspartate <=> Oxaloacetate. L-Aspartate + 2-Oxoglutarate <=> Oxaloacetate + L-Glutamate (R00355, EC 2.6.1.1). Catalysed by aspartate aminotransferase: H1Q58_09220.
  L-Aspartate => Oxaloacetate. L-Aspartate + H2O + Oxygen <=> Oxaloacetate + Ammonia + Hydrogen peroxide (R00357, EC 1.4.3.16). Catalysed by L-aspartate oxidase: nadB (H1Q58_03960).
  L-Asparagine => L-Aspartate. L-Asparagine + H2O <=> L-Aspartate + Ammonia (R00485, EC 3.5.1.1). Catalysed by L-asparaginase: H1Q58_09430.
  L-Aspartate <=> L-Asparagine. ATP + L-Aspartate + L-Glutamine + H2O <=> AMP + Diphosphate + L-Asparagine + L-Glutamate (R00578, EC 6.3.5.4). Catalysed by asparagine synthase (glutamine-hydrolysing): H1Q58_12375.
  L-Aspartate => N6-(1,2-Dicarboxyethyl)-AMP. GTP + IMP + L-Aspartate <=> GDP + Orthophosphate + N6-(1,2-Dicarboxyethyl)-AMP (R01135, EC 6.3.4.4). Catalysed by adenylosuccinate synthase: H1Q58_16160.
  N6-(1,2-Dicarboxyethyl)-AMP => Fumarate. N6-(1,2-Dicarboxyethyl)-AMP <=> Fumarate + AMP (R01083, EC 4.3.2.2). Catalysed by adenylosuccinate lyase: purB (H1Q58_04630).
  L-Aspartate => N-Carbamoyl-L-aspartate. Carbamoyl phosphate + L-Aspartate <=> Orthophosphate + N-Carbamoyl-L-aspartate (R01397, EC 2.1.3.2). Catalysed by aspartate carbamoyltransferase catalytic subunit: H1Q58_10270.
  L-Aspartate => N-(L-Arginino)succinate. ATP + L-Citrulline + L-Aspartate <=> AMP + Diphosphate + N-(L-Arginino)succinate (R01954, EC 6.3.4.5). Catalysed by argininosuccinate synthase: H1Q58_08445.
  N-(L-Arginino)succinate => Fumarate. N-(L-Arginino)succinate <=> Fumarate + L-Arginine (R01086, EC 4.3.2.1). Catalysed by argininosuccinate lyase: argH (H1Q58_08450).

The pathway described above: Alanine, aspartate and glutamate metabolism - Planococcus dechangensis
KEGG pathway pdec00250
Class: Metabolism > Amino acid metabolism
